Organism: Oryza sativa Japonica Group
Source: MapMan bin assignment (MapMan store resource 541)

Calcium cation-transporting (3):
- LOC4337647 (calcium-transporting ATPase 4, endoplasmic reticulum-type)
- LOC4332447 (calcium-transporting ATPase 4, endoplasmic reticulum-type)
- LOC4333998 (calcium-transporting ATPase 3, endoplasmic reticulum-type)

Calcium cation-transporting (11):
LOC9267724, ACA1, LOC4336912, LOC4348639, LOC4328480, LOC4349735, LOC4331984, LOC_Os03g42020, LOC4351449, LOC4352664, LOC4339199

MapMan bin: Solute transport > primary active transport > P-type ATPase superfamily > P2 family
Identifier: 24.1.2.2
Parent bin: Solute transport > primary active transport > P-type ATPase superfamily
Child terms with annotated genes: Solute transport > primary active transport > P-type ATPase superfamily > P2 family > P2A-type calcium cation-transporting ATPase (ECA) (3); Solute transport > primary active transport > P-type ATPase superfamily > P2 family > P2B-type calcium cation-transporting ATPase (ACA) (11)
